A6HC84
Organism: Rattus norvegicus (translated from human by orthology)
Identifier: A6HC84

Regulation collected from pathway and interaction resources:
1. Nr1i2 (Nuclear receptor subfamily 1 group I member 2) induces transcription of A6HC84 [HTRI, HTRIdb, DoRothEA confidence D; PMID 19129222]